L-methionine biosynthesis via de novo pathway in Halorubrum aidingense JCM 13560

Class: Amino-acid biosynthesis. Proteins placed by automatic annotation (unreviewed entries).

Sub-pathway: L-homoserine from L-aspartate
Step 1 of 3: aspartate kinase (EC 2.7.2.4). Genes: C461_13078 (M0P7W5)
  L-aspartate + ATP = 4-phospho-L-aspartate + ADP [RHEA:23776]

Sub-pathway: O-acetyl-L-homoserine from L-homoserine
Step 1 of 1: homoserine O-acetyltransferase (EC 2.3.1.31). Genes: metXA (C461_12248, M0P7W4)
  L-homoserine + acetyl-CoA = O-acetyl-L-homoserine + CoA [RHEA:13701]

Not placed at a step:
Other members. Genes: C461_13831 (M0PAC6)
